Organism: Piaya cayana. Proteins placed by automatic annotation (unreviewed entries).

Sub-pathway: L-asparagine from L-aspartate (L-Gln route)
Step 1 of 1: asparagine synthase (glutamine-hydrolyzing) (EC 6.3.5.4). Genes: Asns (PIACAY_R09853, A0A850X0D4)
  L-aspartate + L-glutamine + ATP + H2O = L-asparagine + L-glutamate + AMP + diphosphate + H(+) [RHEA:12228]

Pathway: L-asparagine biosynthesis (amino-acid biosynthesis) in Piaya cayana.
